Bacterial chemotaxis - Pseudomonas maumuensis
KEGG pathway pmam02030
Organism: Pseudomonas maumuensis (Prokaryotes > Bacteria > other Gammaproteobacteria > Pseudomonas)
Projected from a reference pathway through KEGG orthologs, so not all of it need apply to this organism.
Class: Cellular Processes > Cell motility

Chemotaxis is the process by which cells sense chemical gradients in their environment and then move towards more favorable conditions. In chemotaxis, events at the receptors control autophosphorylation of the CheA histidine kinase, and the phosphohistidine is the substrate for the response regulator CheY, which catalyzes the transfer of the phosphoryl group to a conserved aspartate. The resulting CheY-P can interact with the switch mechanism in the motor. This interaction causes a change in behavior, such as in direction or speed of rotation of flagella.

Interactions and regulation (reference wiring, genes placed by orthology):
* Key: -> activation, -| inhibition, => induced expression, =| repressed expression, --- binding, -+- dissociation, ..> indirect effect, -/- lost interaction, ... state change.
* KSS90_18305 [cheA] -> KSS90_18315 [cheY]; KSS90_15010 [cheB]/KSS90_18300 [cheB]/KSS90_12585 [cheBR]; KSS90_17705 [cheV]/KSS90_07945 [cheV]/KSS90_21495 [cheV] (phosphorylation)
* KSS90_15010 [cheB]/KSS90_18300 [cheB]/KSS90_12585 [cheBR] -> KSS90_12905 [mcp] group (KSS90_12905 [mcp], KSS90_14005 [mcp], KSS90_14625 [mcp], KSS90_14740 [mcp], KSS90_15055 [mcp], KSS90_15060 [mcp], KSS90_17180 [mcp], KSS90_17765 [mcp], KSS90_00550 [mcp], KSS90_01725 [mcp], KSS90_01740 [mcp], KSS90_03590 [mcp], KSS90_03735 [mcp], KSS90_04550 [mcp], KSS90_06525 [mcp], KSS90_08850 [mcp], KSS90_09020 [mcp], KSS90_09055 [mcp], KSS90_19015 [mcp], KSS90_20785 [mcp], KSS90_21600 [mcp], KSS90_21635 [mcp], KSS90_23460 [mcp], KSS90_23465 [mcp], KSS90_23565 [mcp]); KSS90_17805 [aer] group (KSS90_17805 [aer], KSS90_07385 [aer], KSS90_09115 [aer], KSS90_21510 [aer]) (demethylation, inhibition)
* KSS90_17805 [aer] group -> the complex of KSS90_18275 [cheW]/KSS90_18280 [cheW] + KSS90_18305 [cheA]
* KSS90_12905 [mcp] group -> the complex of KSS90_18275 [cheW]/KSS90_18280 [cheW] + KSS90_18305 [cheA]
* KSS90_18315 [cheY] ..> the complex of fliN + fliM + fliG
* the complex of fliN + fliM + fliG ..> the complex of motA/KSS90_18295 [motA] + motD/motB
* cheR group (cheR, KSS90_15015 [cheR], KSS90_24325 [cheR], KSS90_12585 [cheBR]) -> KSS90_12905 [mcp] group; KSS90_17805 [aer] group (methylation, inhibition)
* KSS90_18310 [cheZ] -| KSS90_18315 [cheY] (dephosphorylation)
* fliN -| KSS90_18315 [cheY] (dephosphorylation)
* D-Ribose -> KSS90_16250 [rbsB]
* Dipeptide -> KSS90_05110 [dppA] group (KSS90_05110 [dppA], KSS90_05120 [dppA], KSS90_05125 [dppA], KSS90_24870 [dppA])

Genes:
* KSS90_12905: methyl-accepting chemotaxis protein [K03406]
* KSS90_14005: methyl-accepting chemotaxis protein [K03406]
* KSS90_14625: methyl-accepting chemotaxis protein [K03406]
* KSS90_14740: PAS domain-containing methyl-accepting chemotaxis protein [K03406]
* KSS90_15055: methyl-accepting chemotaxis protein [K03406]
* KSS90_15060: methyl-accepting chemotaxis protein [K03406]
* KSS90_17180: methyl-accepting chemotaxis protein [K03406]
* KSS90_17765: methyl-accepting chemotaxis protein [K03406]
* KSS90_00550: methyl-accepting chemotaxis protein [K03406]
* KSS90_01725: methyl-accepting chemotaxis protein [K03406]
* KSS90_01740: methyl-accepting chemotaxis protein [K03406]
* KSS90_03590: methyl-accepting chemotaxis protein [K03406]
* KSS90_03735: methyl-accepting chemotaxis protein [K03406]
* KSS90_04550: methyl-accepting chemotaxis protein [K03406]
* KSS90_06525: methyl-accepting chemotaxis protein [K03406]
* KSS90_08850: methyl-accepting chemotaxis protein [K03406]
* KSS90_09020: methyl-accepting chemotaxis protein [K03406]
* KSS90_09055: methyl-accepting chemotaxis protein [K03406]
* KSS90_19015: methyl-accepting chemotaxis protein [K03406]
* KSS90_20785: methyl-accepting chemotaxis protein [K03406]
* KSS90_21600: methyl-accepting chemotaxis protein [K03406]
* KSS90_21635: PAS domain-containing methyl-accepting chemotaxis protein [K03406]
* KSS90_23460: methyl-accepting chemotaxis protein [K03406]
* KSS90_23465: methyl-accepting chemotaxis protein [K03406]
* KSS90_23565: methyl-accepting chemotaxis protein [K03406]
* KSS90_17805: methyl-accepting chemotaxis protein [K03776]
* KSS90_07385: methyl-accepting chemotaxis protein [K03776]
* KSS90_09115: methyl-accepting chemotaxis protein [K03776]
* KSS90_21510: methyl-accepting chemotaxis protein [K03776]
* KSS90_16250: sugar ABC transporter substrate-binding protein [K10439]
* KSS90_05110: ABC transporter substrate-binding protein [K12368]
* KSS90_05120: ABC transporter substrate-binding protein [K12368]
* KSS90_05125: ABC transporter substrate-binding protein [K12368]
* KSS90_24870: ABC transporter substrate-binding protein [K12368]
* KSS90_18305: chemotaxis protein CheA [K03407; EC 2.7.13.3]
* KSS90_18275: chemotaxis protein CheW [K03408]
* KSS90_18280: chemotaxis protein CheW [K03408]
* KSS90_18315: chemotaxis response regulator CheY [K03413]
* KSS90_18310: protein phosphatase CheZ [K03414]
* KSS90_15010: chemotaxis protein CheB [K03412; EC 3.1.1.61, 3.5.1.44]
* KSS90_18300: chemotaxis response regulator protein-glutamate methylesterase [K03412; EC 3.1.1.61, 3.5.1.44]
* KSS90_12585: PAS domain-containing protein [K13924; EC 2.1.1.80, 3.1.1.61]
* KSS90_17705: chemotaxis protein CheV [K03415]
* KSS90_07945: chemotaxis protein CheV [K03415]
* KSS90_21495: chemotaxis protein [K03415]
* KSS90_15015: protein-glutamate O-methyltransferase CheR [K00575; EC 2.1.1.80]
* cheR (KSS90_07950): protein-glutamate O-methyltransferase CheR [K00575; EC 2.1.1.80]
* KSS90_24325: protein-glutamate O-methyltransferase [K00575; EC 2.1.1.80]
* fliG (KSS90_08075): flagellar motor switch protein FliG [K02410]
* fliM (KSS90_08120): flagellar motor switch protein FliM [K02416]
* fliN (KSS90_08125): flagellar motor switch protein FliN [K02417]
* KSS90_18295: flagellar motor protein [K02556]
* motA (KSS90_22890): flagellar motor stator protein MotA [K02556]
* motD (KSS90_18290): flagellar motor protein MotD [K02557]
* motB (KSS90_22885): flagellar motor protein MotB [K02557]
